Gluconeogenesis in Elaeis guineensis

Class: Carbohydrate biosynthesis. Proteins placed by automatic annotation (unreviewed entries).

Member: phosphoenolpyruvate carboxykinase (ATP) (EC 4.1.1.49). Genes: LOC105034557 (A0A6I9QEH1), LOC105053842 (A0A6I9RVW8), LOC105054530 (A0A6I9RXY7)
  oxaloacetate + ATP = phosphoenolpyruvate + ADP + CO2 [RHEA:18617]
